Organism: Hordeum vulgare
Source: MapMan bin assignment (PLAZA 5.0)

VRN/FIS/EMF core subcomplexes (8):
Horvu_MOREX_2H01G000100 Horvu_MOREX_2H01G002700 Horvu_MOREX_4H01G290800 Horvu_MOREX_5H01G303400 Horvu_MOREX_5H01G549100 Horvu_MOREX_7H01G141700 Horvu_MOREX_7H01G142100 Horvu_MOREX_7H01G416900

Associated protein factors (14):
Horvu_MOREX_2H01G629300, Horvu_MOREX_5H01G263300, Horvu_MOREX_3H01G576700, Horvu_MOREX_5H01G163200, Horvu_MOREX_3H01G286700, Horvu_MOREX_3H01G305200, Horvu_MOREX_3H01G278100, Horvu_MOREX_6H01G152800, Horvu_MOREX_7H01G596300, Horvu_MOREX_6H01G410900, Horvu_MOREX_5H01G547800, Horvu_MOREX_1H01G126400, Horvu_MOREX_1H01G617300, Horvu_MOREX_5H01G053200

MapMan bin: Chromatin organisation > post-translational histone modification > histone lysine methylation > class-I histone methyltransferase activities > PRC2 histone methylation complex
Identifier: 12.3.3.2.1
Parent bin: Chromatin organisation > post-translational histone modification > histone lysine methylation > class-I histone methyltransferase activities
Child terms with annotated genes: Chromatin organisation > post-translational histone modification > histone lysine methylation > class-I histone methyltransferase activities > PRC2 histone methylation complex > VRN/FIS/EMF core subcomplexes (8); Chromatin organisation > post-translational histone modification > histone lysine methylation > class-I histone methyltransferase activities > PRC2 histone methylation complex > associated protein factors (14)
